EMBL GEMs Rhodovibrio salinarum DSM 9154: Glycine and Serine Metabolism
Organism: Rhodovibrio salinarum DSM 9154
9 reactions and 12 genes.
The model file names no subsystems; reactions are grouped by the subsystem or pathway that their identifiers have in BiGG, VMH, KEGG or MetaCyc, so a group may be only a fragment of its pathway.

reaction | equation | compartment | EC | gene rule | PMID
DSERDHr: D-serine dehydrogenase | Nicotinamide adenine dinucleotide phosphate + D-Serine ⇌ 2-Aminomalonate semialdehyde + H+ + Nicotinamide adenine dinucleotide phosphate - reduced | cytosol | - | WP_037256212.1 | -
LSERDHr: L-serine dehydrogenase | Nicotinamide adenine dinucleotide phosphate + L-Serine ⇌ 2-Aminomalonate semialdehyde + H+ + Nicotinamide adenine dinucleotide phosphate - reduced | cytosol | 1.1.1.276 | WP_027288123.1 or WP_037256212.1 | -
GLYCK2: Glycerate kinase | ATP + (R)-Glycerate → D-Glycerate 2-phosphate + ADP + H+ | cytosol | 2.7.1.31 | WP_037255939.1 | -
PGCD: Phosphoglycerate dehydrogenase | 3-Phospho-D-glycerate + Nicotinamide adenine dinucleotide → 3-Phosphohydroxypyruvate + H+ + Nicotinamide adenine dinucleotide - reduced | cytosol | 1.1.1.95 | WP_027288206.1 or WP_027288394.1 or WP_027288523.1 or WP_051432262.1 | -
PSERT: Phosphoserine transaminase | 3-Phosphohydroxypyruvate + L-Glutamate → 2-Oxoglutarate + O-Phospho-L-serine | cytosol | 2.6.1.52 | WP_027288205.1 | -
PSP_L: Phosphoserine phosphatase (L-serine) | H2O + O-Phospho-L-serine → Phosphate + L-Serine | cytosol | 3.1.3.3 | WP_051431877.1 | -
GHMT2r: Glycine hydroxymethyltransferase, reversible | L-Serine + 5,6,7,8-Tetrahydrofolate ⇌ Glycine + H2O + 5,10-Methylenetetrahydrofolate | cytosol | 2.1.2.1 | WP_027288898.1 | -
GLYAT: Glycine C-acetyltransferase | Acetyl-CoA + Glycine ⇌ L-2-Amino-3-oxobutanoate + Coenzyme A | cytosol | 2.3.1.37 | WP_037256595.1 | -
SERD_L: L-serine deaminase | L-Serine → Ammonium + Pyruvate | cytosol | 4.3.1.19 | WP_081728697.1 | -

Genes: WP_037256212.1, WP_027288898.1, WP_037256595.1, WP_037255939.1, WP_027288123.1, WP_027288206.1, WP_027288394.1, WP_027288523.1, WP_051432262.1, WP_027288205.1, WP_051431877.1, WP_081728697.1